Hydrogen sulfide biosynthesis in Mangrovimicrobium sediminis

Class: Sulfur metabolism. Proteins placed by automatic annotation (unreviewed entries).

Sub-pathway: sulfite from sulfate
Step 1 of 3: sulfate adenylyltransferase (EC 2.7.7.4). Genes: sat (E4634_05755, A0A4Z0M5E1)
  sulfate + ATP + H(+) = adenosine 5'-phosphosulfate + diphosphate [RHEA:18133]
Step 2 of 3: adenylyl-sulfate kinase (EC 2.7.1.25). Genes: cysC (E4634_05750, A0A4Z0M4T2)
  adenosine 5'-phosphosulfate + ATP = 3'-phosphoadenylyl sulfate + ADP + H(+) [RHEA:24152]

Not placed at a step:
Other members. Genes: E4634_13445 (A0A4Z0LZI1)
